Organism: Chlamydomonas reinhardtii
Source: MapMan bin assignment (PLAZA 5.0)

Genes assigned to this bin (1):
- CHLRE_17g739450v5 (uncharacterized protein)

MapMan bin: RNA biosynthesis > RNA polymerase II-dependent transcription > transcription initiation > TATA box-binding protein (TBP) regulation > NC2 regulator heterodimer > component beta
Identifier: 15.3.3.6.1.2
Parent bin: RNA biosynthesis > RNA polymerase II-dependent transcription > transcription initiation > TATA box-binding protein (TBP) regulation > NC2 regulator heterodimer
